Thymidylate biosynthesis in Gordonia KTR9

Genome GCF_000143885.2 (Actinomycetota); 5 of 7 orthologous groups present.

- Dcd, dCTP deaminase (COG0717; EC 3.5.4.13): KTR9_RS22345 (WP_014928255.1, 189 aa)
- Dut, dUTP pyrophosphatase (dUTPase) (COG0756; EC 3.6.1.23): KTR9_RS11955 (WP_014926574.1, 161 aa)
- ThyA, Thymidylate synthase (COG0207; EC 2.1.1.45): KTR9_RS11625 (WP_014926527.1, 277 aa)
- ThyX, Thymidylate synthase, FAD-dependent (COG1351; EC 2.1.1.148): KTR9_RS11650 (WP_010840828.1, 250 aa)
- Tmk, Thymidylate kinase (COG0125; EC 2.7.4.9): KTR9_RS19380 (WP_014927785.1, 217 aa)
Not found in this genome: NrdD (COG1328), Dut2 (COG4508)
